L-phenylalanine biosynthesis in Pseudovibrio axinellae

Class: Amino-acid biosynthesis. Proteins placed by automatic annotation (unreviewed entries).

Sub-pathway: phenylpyruvate from prephenate
Step 1 of 1: prephenate dehydratase (EC 4.2.1.51). Genes: pheA (PsAD2_01893, A0A165Z8Z0)
  prephenate + H(+) = 3-phenylpyruvate + CO2 + H2O [RHEA:21648]
